Pyrimidine metabolism in Polaribacter dokdonensis DSW 5
Subsystem of EMBL GEMs Polaribacter dokdonensis DSW 5, a genome-scale metabolic model of Polaribacter dokdonensis DSW 5. It holds 4 reactions and 3 genes.
The model file names no subsystems; reactions are grouped by the subsystem or pathway that their identifiers have in BiGG, VMH, KEGG or MetaCyc, so a group may be only a fragment of its pathway.

1. DCMP deaminase, EC 3.5.4.12
   DCMP + H+ + H2O <=> DUMP + Ammonium  (cytosol)
   Genes: WP_053973757.1

2. ITP:cytidine 5'-phosphotransferase, EC 2.7.1.48
   Cytidine + ITP => CMP + H+ + IDP  (cytosol)
   Genes: WP_053972900.1

3. Pyruvate kinase(5), EC 2.7.1.40
   H+ + IDP + Phosphoenolpyruvate => ITP + Pyruvate  (cytosol)
   Genes: WP_053973917.1

4. Uridine kinase (ITP:Uridine), EC 2.7.1.48
   ITP + Uridine => H+ + IDP + UMP  (cytosol)
   Genes: WP_053972900.1

Genes: WP_053973757.1, WP_053972900.1, WP_053973917.1